Lipoprotein biosynthesis (signal peptide cleavage) in Segatella copri DSM 18205

Class: Protein modification. Proteins placed by automatic annotation (unreviewed entries).

Other members. Genes: lspA (PREVCOP_04117, D1PA92)
